# Lysine degradation - Rhizobium indicum
KEGG pathway rii00310
Organism: Rhizobium indicum (Prokaryotes > Bacteria > Alphaproteobacteria > Rhizobium)
The steps and any description are KEGG's general ones. This genome's genes are matched to them by orthology.
Class: Metabolism > Amino acid metabolism

Reactions
- 5-Oxopentanoate <=> Glutarate. 5-Oxopentanoate + NAD+ + H2O <=> Glutarate + NADH + H+ (R02401, EC 1.2.1.20). Catalysed by succinate-semialdehyde dehydrogenase / glutarate-semialdehyde dehydrogenase: FFM53_012825, FFM53_027215, FFM53_027345, FFM53_032660, FFM53_035110.
- Glutarate => Glutaryl-CoA. Glutarate + Succinyl-CoA <=> Glutaryl-CoA + Succinate (R13035, EC 2.8.3.-). Catalysed by glutaryl-CoA transferase: FFM53_020715.
- Glutaryl-CoA => Crotonoyl-CoA. Glutaryl-CoA + Electron-transferring flavoprotein <=> Crotonoyl-CoA + Reduced electron-transferring flavoprotein + CO2 (R02488, EC 1.3.8.6). Catalysed by glutaryl-CoA dehydrogenase: FFM53_029850, FFM53_034540.
- Crotonoyl-CoA => (S)-3-Hydroxybutanoyl-CoA. (S)-3-Hydroxybutanoyl-CoA <=> Crotonoyl-CoA + H2O (R03026, EC 4.2.1.17). Catalysed by enoyl-CoA hydratase: FFM53_011400; 3-hydroxyacyl-CoA dehydrogenase / enoyl-CoA hydratase / 3-hydroxybutyryl-CoA epimerase: FFM53_010235.
- (S)-3-Hydroxybutanoyl-CoA <=> Acetoacetyl-CoA. (S)-3-Hydroxybutanoyl-CoA + NAD+ <=> Acetoacetyl-CoA + NADH + H+ (R01975, EC 1.1.1.35). Catalysed by 3-hydroxyacyl-CoA dehydrogenase / enoyl-CoA hydratase / 3-hydroxybutyryl-CoA epimerase: FFM53_010235.
- Acetoacetyl-CoA => Acetyl-CoA. 2 Acetyl-CoA <=> CoA + Acetoacetyl-CoA (R00238, EC 2.3.1.9). Catalysed by acetyl-CoA C-acetyltransferase: FFM53_010245, FFM53_013885, FFM53_024735, FFM53_035440.
- D-Lysine <=> 6-Amino-2-oxohexanoate (R13034). Catalysed by D-lysine oxidase: FFM53_009160.
- L-Pipecolate => (S)-2,3,4,5-Tetrahydropyridine-2-carboxylate. (S)-2,3,4,5-Tetrahydropyridine-2-carboxylate <=> L-Pipecolate (R08414). Catalysed by L-pipecolate oxidase: FFM53_014065.
- L-2-Aminoadipate 6-semialdehyde <=> L-2-Aminoadipate (R13037). Catalysed by L-aminoadipate-semialdehyde dehydrogenase: FFM53_014070.
- 2-Oxoadipate => (R)-2-Hydroxyglutarate. 2-Oxoadipate + Oxygen <=> (R)-2-Hydroxyglutarate + CO2 (R13011, EC 1.13.11.93). Catalysed by 2-oxoadipate dioxygenase/decarboxylase: FFM53_014060.
- (R)-2-Hydroxyglutarate <=> 2-Oxoglutarate (R13036, EC 1.1.-.-). Catalysed by (R)-2-hydroxyglutarate dehydrogenase: FFM53_027095.
- [Dihydrolipoyllysine-residue succinyltransferase] S-glutaryldihydrolipoyllysine => Glutaryl-CoA. Glutaryl-CoA + Enzyme N6-(dihydrolipoyl)lysine <=> CoA + [Dihydrolipoyllysine-residue succinyltransferase] S-glutaryldihydrolipoyllysine (R02571, EC 2.3.1.61). Catalysed by 2-oxoglutarate dehydrogenase E2 component (dihydrolipoamide succinyltransferase): odhB (FFM53_014845).
- Enzyme N6-(dihydrolipoyl)lysine => Enzyme N6-(lipoyl)lysine. Enzyme N6-(dihydrolipoyl)lysine + NAD+ <=> Enzyme N6-(lipoyl)lysine + NADH + H+ (R07618, EC 1.8.1.4). Catalysed by dihydrolipoyl dehydrogenase: lpdA (FFM53_002280), FFM53_014870, lpdA (FFM53_035465).
- 5-Aminopentanal => 5-Aminopentanoate. 5-Aminopentanal + NAD+ + H2O <=> 5-Aminopentanoate + NADH + H+ (R12215, EC 1.2.1.19). Catalysed by aminobutyraldehyde dehydrogenase: FFM53_016205.
- L-Lysine <=> (3S)-3,6-Diaminohexanoate (R00461, EC 5.4.3.2). Catalysed by lysine 2,3-aminomutase: FFM53_014005.
- D-Lysine <=> 6-Amino-2-oxohexanoate. D-Lysine + 2-Oxo acid <=> 6-Amino-2-oxohexanoate + D-Amino acid (R02851, EC 2.6.1.21). Catalysed by D-alanine transaminase: FFM53_002140.
- 4-Trimethylammoniobutanal => 4-Trimethylammoniobutanoate. 4-Trimethylammoniobutanal + NAD+ + H2O <=> 4-Trimethylammoniobutanoate + NADH + H+ (R03283, EC 1.2.1.3). Catalysed by aldehyde dehydrogenase (NAD+): FFM53_024295, FFM53_027205.
